Reactions with no subsystem in Streptomyces flavogriseus (strain ATCC 33331 / DSM 40990 / IAF-45CD) (part 4 of 7)
Subsystem of Path2Models BMID000000141976, a genome-scale metabolic model of Streptomyces flavogriseus (strain ATCC 33331 / DSM 40990 / IAF-45CD). It holds 864 reactions and 819 genes.

344. MNXR36846_i, EC 3.1.11.2
   DNA <=> DNA + a nucleoside monophosphate  (intracellular)
   Genes: MetaCyc_GI5Y_1011_MONOMER or MetaCyc_GI5Y_3766_MONOMER

345. MNXR61655_i, EC 3.1.26.4
   H2O + a RNA-DNA hybrid <=> DNA + a nucleoside monophosphate  (intracellular)
   Genes: MetaCyc_GI5Y_1551_MONOMER or MetaCyc_GI5Y_5973_MONOMER

346. MNXR61637_i, EC 3.1.11.6
   H2O + single-stranded DNA <=> a single-stranded oligodeoxyribonucleotide + a nucleoside monophosphate  (intracellular)
   Genes: MetaCyc_GI5Y_2234_MONOMER or MetaCyc_GI5Y_2235_MONOMER

347. MNXR61646_i, EC 3.1.21.4, 3.1.21.5
   H2O + DNA <=> a double stranded DNA with 5'-terminal phosphate  (intracellular)
   Genes: MetaCyc_GI5Y_2994_MONOMER

348. MNXR24306_i, EC 3.1.26.12
   a polycistronic tRNA precursor <=> a polycistronic tRNA precursor + a tRNA precursor with a 5' extension and a long 3' trailer  (intracellular)
   Genes: MetaCyc_GI5Y_4405_MONOMER

349. MNXR22341_i, EC 6.2.1.3
   diphosphate(3-) + AMP + 3-[(3aS,4S,7aS)-7a-methyl-1,5-dioxo-octahydro-1H-inden-4-yl]propanoyl-CoA <=> CoA + ATP + 9,17-dioxo-1,2,3,4,10,19-hexanorandrostan-5-oate  (intracellular)
   Genes: MetaCyc_GI5Y_1136_MONOMER

350. geranylgeranyl-diphosphate:geranylgeranyl-diphosphate geranylgeranyltransferase, EC 2.5.1.-, 2.5.1.99
   2 Geranylgeranyl diphosphate <=> 2 diphosphate(3-) + all-trans-phytoene  (intracellular)
   Genes: MetaCyc_GI5Y_355_MONOMER

351. MNXR62071_i, EC 2.7.7.19
   ATP + messenger RNA <=> diphosphate(3-) + messenger RNA  (intracellular)
   Genes: MetaCyc_GI5Y_3202_MONOMER

352. GTP:GTP guanylyltransferase, EC 2.7.7.65
   2 diphosphate(3-) + c-di-GMP(2-) <=> 2 GTP  (intracellular)
   Genes: MetaCyc_GI5Y_420_MONOMER or MetaCyc_GI5Y_1841_MONOMER or MetaCyc_GI5Y_1855_MONOMER or MetaCyc_GI5Y_4137_MONOMER

353. MNXR20784_i, EC 6.3.4.5
   H(+) + canavaninosuccinate + diphosphate(3-) + AMP <=> O-ureidohomoserine + ATP + L-aspartate(1-)  (intracellular)
   Genes: MetaCyc_GI5Y_4070_MONOMER

354. MNXR23556_i, EC 2.1.3.-
   carbamoyl phosphate(2-) + L-canaline <=> O-ureidohomoserine + phosphate  (intracellular)
   Genes: MetaCyc_GI5Y_93_MONOMER or MetaCyc_GI5Y_1387_MONOMER

355. MNXR55084_i, EC 1.4.3.-, 1.4.3.16
   H(+) + succinate(2-) + Iminoaspartate <=> L-aspartate(1-) + fumarate(2-)  (intracellular)
   Genes: MetaCyc_GI5Y_3532_MONOMER

356. MNXR22505_i, EC 4.3.2.1
   L-canavanine + fumarate(2-) <=> canavaninosuccinate  (intracellular)
   Genes: MetaCyc_GI5Y_5343_MONOMER

357. MNXR52112_i, EC 1.3.5.4
   succinate(2-) + a menaquinone <=> a menaquinol + fumarate(2-)  (intracellular)
   Genes: MetaCyc_GI5Y_1333_MONOMER or MetaCyc_GI5Y_2835_MONOMER or MetaCyc_GI5Y_5222_MONOMER or MetaCyc_GI5Y_5955_MONOMER

358. MNXR63934_i, EC 1.3.5.3
   protoporphyrinogen(2-) + 3 a menaquinone <=> 3 a menaquinol + Protoporphyrin  (intracellular)

359. MNXR52452_i, EC 1.1.5.4
   a menaquinol + oxaloacetate <=> a menaquinone + (S)-malate  (intracellular)

360. MNXR37177_i, EC 1.1.5.4
   a quinone + (S)-malate <=> a quinol + oxaloacetate  (intracellular)
   Genes: MetaCyc_GI5Y_2427_MONOMER

361. NADPH:quinone oxidoreductase, EC 1.6.5.10, 1.6.5.2
   H(+) + a quinone + NADPH <=> a quinol + NADP(+)  (intracellular)
   Genes: MetaCyc_GI5Y_3250_MONOMER or MetaCyc_GI5Y_3274_MONOMER

362. MNXR24265_i, EC 1.6.5.-
   3 H(+) + methyl-1,4-benzoquinone + NADPH <=> methyl-1,4-benzoquinol + NADP(+)  (intracellular)
   Genes: MetaCyc_GI5Y_3274_MONOMER

363. MNXR23894_i
   H(+) + a cis-vaccen-2-enoyl-[acp] + NADPH <=> a cis-vaccenoyl-[acp] + NADP(+)  (intracellular)

364. MNXR37890_i, EC 3.1.2.14
   H(+) + cis-vaccenate + holo-[acyl-carrier protein] <=> a cis-vaccenoyl-[acp] + H2O  (intracellular)
   Genes: MetaCyc_GI5Y_1014_MONOMER

365. NADPH:acceptor oxidoreductase, EC 1.6.99.1, 1.6.99.6
   H(+) + NADPH + an oxidized electron acceptor <=> AH2 + NADP(+)  (intracellular)
   Genes: MetaCyc_GI5Y_3250_MONOMER

366. MNXR62678_i, EC 1.3.99.-
   3-oxo-23,24-bisnorchol-4-en-22-oyl-CoA + an oxidized electron acceptor <=> 3-oxo-23,24-bisnorchol-4,17(20)-dien-22-oyl-CoA + AH2  (intracellular)

367. MNXR22339_i, EC 4.2.1.-
   3-oxo-23,24-bisnorchol-4,17(20)-dien-22-oyl-CoA + H2O <=> 3-oxo-23,24-bisnorchol-4-en-17-ol-22-oyl-CoA  (intracellular)

368. MNXR62679_i, EC 2.3.1.-
   androstenedione + propanoyl-CoA <=> 3-oxo-23,24-bisnorchol-4-en-17-ol-22-oyl-CoA  (intracellular)

369. MNXR62673_i, EC 1.3.99.-
   3-oxochol-4-en-24-oyl-CoA + an oxidized electron acceptor <=> 3-oxochol-4,22-dien-24-oyl-CoA + AH2  (intracellular)

370. MNXR22323_i, EC 4.2.1.-
   3-oxochol-4,22-dien-24-oyl-CoA + H2O <=> 22-hydroxy-3-oxochol-4-en-24-oyl-CoA  (intracellular)

371. MNXR22324_i, EC 1.1.1.35
   H(+) + NADH(2-) + 3,22-dioxochol-4-en-24-oyl-CoA <=> NAD(+) + 22-hydroxy-3-oxochol-4-en-24-oyl-CoA  (intracellular)
   Genes: MetaCyc_GI5Y_681_MONOMER or MetaCyc_GI5Y_905_MONOMER or MetaCyc_GI5Y_1138_MONOMER or MetaCyc_GI5Y_1223_MONOMER or MetaCyc_GI5Y_1958_MONOMER or MetaCyc_GI5Y_5325_MONOMER

372. MNXR23953_i, EC 1.3.1.9
   H(+) + NADH(2-) + a trans tetradec-2-enoyl-[acp] <=> a myristoyl-[acp] + NAD(+)  (intracellular)

373. MNXR37201_i, EC 2.3.1.-
   holo-[acyl-carrier protein] + Kdo2-lipid A(6-) <=> (KDO)2-(lauroyl)-lipid IVA + a myristoyl-[acp]  (intracellular)
   Genes: MetaCyc_GI5Y_5423_MONOMER

374. MNXR37885_i, EC 2.3.1.41
   CO(2) + a 3-oxo-palmitoyl-[acp] + holo-[acyl-carrier protein] <=> a myristoyl-[acp] + a malonyl-[acp]  (intracellular)

375. MNXR63797_i, EC 2.3.1.41
   H(+) + a myristoyl-[acp] + malonyl-CoA <=> CoA + CO(2) + a 3-oxo-palmitoyl-[acp]  (intracellular)
   Genes: MetaCyc_GI5Y_983_MONOMER or MetaCyc_GI5Y_984_MONOMER or MetaCyc_GI5Y_988_MONOMER or MetaCyc_GI5Y_1085_MONOMER or MetaCyc_GI5Y_3556_MONOMER or MetaCyc_GI5Y_5402_MONOMER or MetaCyc_GI5Y_5403_MONOMER or MetaCyc_GI5Y_6107_MONOMER or MetaCyc_GI5Y_6108_MONOMER

376. MNXR23882_i, EC 1.1.1.100
   H(+) + NADPH + a 3-oxo-palmitoyl-[acp] <=> an (R)-3-hydroxypalmitoyl-[acp] + NADP(+)  (intracellular)
   Genes: MetaCyc_GI5Y_5077_MONOMER

377. MNXR20008_i, EC 4.2.1.59
   H2O + a trans hexadecenoyl-[acp] <=> an (R)-3-hydroxypalmitoyl-[acp]  (intracellular)

378. lactaldehyde:NADP+ oxidoreductase, EC 1.1.1.283
   H(+) + methylglyoxal + NADPH <=> lactaldehyde + NADP(+)  (intracellular)
   Genes: MetaCyc_GI5Y_279_MONOMER

379. MNXR64075_i, EC 1.1.1.100
   H(+) + a cis,cis-delta11,23-3-oxo-C42:2-[acp] + NADPH <=> a cis,cis-delta11,23-3-hydroxyC42:2-[acp] + NADP(+)  (intracellular)
   Genes: MetaCyc_GI5Y_5077_MONOMER

380. MNXR23874_i, EC 1.1.1.100
   H(+) + NADPH + a 3-oxo-dodecanoyl-[acp] <=> a (R)-3-hydroxydodecanoyl-[acp] + NADP(+)  (intracellular)
   Genes: MetaCyc_GI5Y_5077_MONOMER

381. MNXR23875_i, EC 4.2.1.59
   H2O + a trans dodec-2-enoyl-[acp] <=> a (R)-3-hydroxydodecanoyl-[acp]  (intracellular)

382. MNXR64058_i, EC 1.1.1.100
   H(+) + a cis,cis-delta5,17-3-oxo-C36:2-[acp] + NADPH <=> a cis,cis-delta5,17-3-hydroxyC36:2[acp] + NADP(+)  (intracellular)
   Genes: MetaCyc_GI5Y_5077_MONOMER

383. RXN-14023
   glycolaldehyde + H(+) + NADPH <=> ethylene glycol + NADP(+)  (intracellular)
   Genes: MetaCyc_GI5Y_495_MONOMER or MetaCyc_GI5Y_675_MONOMER or MetaCyc_GI5Y_764_MONOMER or MetaCyc_GI5Y_1666_MONOMER or MetaCyc_GI5Y_1679_MONOMER or MetaCyc_GI5Y_1686_MONOMER or MetaCyc_GI5Y_2362_MONOMER or MetaCyc_GI5Y_2363_MONOMER or MetaCyc_GI5Y_2464_MONOMER or MetaCyc_GI5Y_3496_MONOMER or MetaCyc_GI5Y_3648_MONOMER or MetaCyc_GI5Y_5014_MONOMER or MetaCyc_GI5Y_5198_MONOMER or MetaCyc_GI5Y_5307_MONOMER or MetaCyc_GI5Y_5486_MONOMER or MetaCyc_GI5Y_6083_MONOMER or MetaCyc_GI5Y_6199_MONOMER

384. MNXR64025_i, EC 1.1.1.100
   H(+) + a cis,cis-delta17,35-3-oxo-C54:2-[acp] + NADPH <=> a cis,cis-delta17,35-3-hydroxyC54:2-[acp] + NADP(+)  (intracellular)
   Genes: MetaCyc_GI5Y_5077_MONOMER

385. MNXR23871_i, EC 1.1.1.100
   H(+) + NADPH + a 3-oxo-decanoyl-[acp] <=> NADP(+) + an (R)-3-hydroxydecanoyl-[acp]  (intracellular)
   Genes: MetaCyc_GI5Y_5077_MONOMER

386. MNXR20342_i, EC 4.2.1.59
   H2O + a trans-Δ2-decenoyl-[acp] <=> an (R)-3-hydroxydecanoyl-[acp]  (intracellular)

387. MNXR62516_i, EC 1.2.1.-
   H(+) + H(+) + apo-4'-lycopenoate + NADPH <=> apo-4'-lycopenal + H2O + NADP(+)  (intracellular)
   Genes: MetaCyc_GI5Y_495_MONOMER or MetaCyc_GI5Y_675_MONOMER or MetaCyc_GI5Y_764_MONOMER or MetaCyc_GI5Y_1666_MONOMER or MetaCyc_GI5Y_1679_MONOMER or MetaCyc_GI5Y_1686_MONOMER or MetaCyc_GI5Y_2362_MONOMER or MetaCyc_GI5Y_2363_MONOMER or MetaCyc_GI5Y_2464_MONOMER or MetaCyc_GI5Y_3496_MONOMER or MetaCyc_GI5Y_3648_MONOMER or MetaCyc_GI5Y_5014_MONOMER or MetaCyc_GI5Y_5198_MONOMER or MetaCyc_GI5Y_5307_MONOMER or MetaCyc_GI5Y_5486_MONOMER or MetaCyc_GI5Y_6083_MONOMER or MetaCyc_GI5Y_6199_MONOMER

388. MNXR64037_i, EC 1.1.1.100
   H(+) + a cis,cis-delta9,21-3-oxo-C40:2-[acp] + NADPH <=> a cis,cis-delta9,21-3-hydroxyC40:2-[acp] + NADP(+)  (intracellular)
   Genes: MetaCyc_GI5Y_5077_MONOMER

389. MNXR23868_i, EC 1.1.1.100
   H(+) + NADPH + a 3-oxo-octanoyl-[acp] <=> a (R)-3-hydroxyoctanoyl-[acp] + NADP(+)  (intracellular)
   Genes: MetaCyc_GI5Y_5077_MONOMER

390. MNXR20007_i, EC 4.2.1.59
   H2O + a trans oct-2-enoyl-[acp] <=> a (R)-3-hydroxyoctanoyl-[acp]  (intracellular)

391. MNXR24442_i, EC 1.1.1.100
   NADPH + a 3-oxo-behenoyl-[acp] <=> NADP(+) + a (R)-3-hydroxybehenoyl-[acp]  (intracellular)
   Genes: MetaCyc_GI5Y_5077_MONOMER

392. MNXR64011_i, EC 1.1.1.100
   H(+) + a cis,cis-delta13,31-3-oxo-C50:2-[acp] + NADPH <=> a cis,cis-delta13,31-3-hydroxy C50:2-[acp] + NADP(+)  (intracellular)
   Genes: MetaCyc_GI5Y_5077_MONOMER

393. MNXR23878_i, EC 1.1.1.100
   H(+) + NADPH + a 3-oxo-myristoyl-[acp] <=> NADP(+) + an (3R)-3-hydroxymyristoyl-[acp]  (intracellular)
   Genes: MetaCyc_GI5Y_5077_MONOMER

394. MNXR23879_i, EC 4.2.1.59
   H2O + a trans tetradec-2-enoyl-[acp] <=> an (3R)-3-hydroxymyristoyl-[acp]  (intracellular)

395. MNXR64052_i, EC 1.1.1.100
   H(+) + a cis-delta7-3-oxo-C26:1-[acp] + NADPH <=> a cis-delta7-3-hydroxyC26:1-[acp] + NADP(+)  (intracellular)
   Genes: MetaCyc_GI5Y_5077_MONOMER

396. MNXR64073_i, EC 1.1.1.100
   H(+) + a cis,cis-delta9,27-3-oxo-C46:2-[acp] + NADPH <=> a cis,cis-delta9,27-3-hydroxyC46:2-[acp] + NADP(+)  (intracellular)
   Genes: MetaCyc_GI5Y_5077_MONOMER

397. MNXR64065_i, EC 1.1.1.100
   H(+) + a cis,cis-delta15,27-3-oxo-C46:2-[acp] + NADPH <=> a cis,cis-delta15,27-3-hydroxyC46:2-[acp] + NADP(+)  (intracellular)
   Genes: MetaCyc_GI5Y_5077_MONOMER

398. MNXR64059_i, EC 1.1.1.100
   H(+) + a cis,cis-delta19,37-3-oxo-C56:2-[acp] + NADPH <=> a cis,cis-delta19,37-3-hydroxy-C56:2-[acp] + NADP(+)  (intracellular)
   Genes: MetaCyc_GI5Y_5077_MONOMER

399. MNXR64051_i, EC 1.1.1.100
   H(+) + a cis-delta15-3-oxo-C34:1-[acp] + NADPH <=> a cis-delta15-3-hydroxyC34:1-[acp] + NADP(+)  (intracellular)
   Genes: MetaCyc_GI5Y_5077_MONOMER

400. MNXR64039_i, EC 1.1.1.100
   H(+) + a cis-delta13-3-oxo-C32:1-[acp] + NADPH <=> a cis-delta13-3-hydroxyC32:1-[acp] + NADP(+)  (intracellular)
   Genes: MetaCyc_GI5Y_5077_MONOMER

401. MNXR23888_i, EC 1.1.1.100
   H(+) + a 3-oxo-petroslinoyl-[acp] + NADPH <=> a (R)-3-hydroxypetroselinoyl-[acp] + NADP(+)  (intracellular)
   Genes: MetaCyc_GI5Y_5077_MONOMER

402. MNXR21506_i, EC 1.1.1.100
   H(+) + a 3-oxo-glutaryl-[acp] methyl ester + NADPH <=> a 3R-hydroxyglutaryl-[acp] methyl ester + NADP(+)  (intracellular)
   Genes: MetaCyc_GI5Y_5077_MONOMER

403. MNXR21507_i, EC 4.2.1.59
   a 3R-hydroxyglutaryl-[acp] methyl ester <=> an enoylglutaryl-[acp] methyl ester + H2O  (intracellular)

404. MNXR21508_i, EC 1.3.1.10
   H(+) + an enoylglutaryl-[acp] methyl ester + NADPH <=> a glutaryl-[acp] methyl ester + NADP(+)  (intracellular)

405. MNXR37413_i, EC 2.3.1.41
   a 3-oxo-pimelyl-[acp] methyl ester + CO(2) + holo-[acyl-carrier protein] <=> a glutaryl-[acp] methyl ester + a malonyl-[acp]  (intracellular)

406. MNXR64047_i, EC 2.3.1.41
   a cis-delta13-C32:1-[acp] + a malonyl-[acp] <=> a cis-delta15-3-oxo-C34:1-[acp] + CO(2) + holo-[acyl-carrier protein]  (intracellular)

407. MNXR64034_i, EC 2.3.1.41
   a cis-delta11-C30:1-[acp] + a malonyl-[acp] <=> a cis-delta13-3-oxo-C32:1-[acp] + CO(2) + holo-[acyl-carrier protein]  (intracellular)

408. MNXR64045_i, EC 2.3.1.41
   a cis-delta5-C24:1-[acp] + a malonyl-[acp] <=> a cis-delta7-3-oxo-C26:1-[acp] + CO(2) + holo-[acyl-carrier protein]  (intracellular)

409. MNXR64020_i, EC 2.3.1.41
   a cis-delta11-3-oxo-C30:1-[acp] + CO(2) + holo-[acyl-carrier protein] <=> a cis-delta9-C28:1-[acp] + a malonyl-[acp]  (intracellular)

410. MNXR64009_i, EC 2.3.1.41
   a cis-delta17-C36:1-[acp] + a malonyl-[acp] <=> a cis-delta19-3-oxo-C38:1-[acp] + CO(2) + holo-[acyl-carrier protein]  (intracellular)

411. MNXR64012_i, EC 1.1.1.100
   H(+) + a cis-delta19-3-oxo-C38:1-[acp] + NADPH <=> a cis-delta19-3-hydroxyC38:1-[acp] + NADP(+)  (intracellular)
   Genes: MetaCyc_GI5Y_5077_MONOMER

412. MNXR64079_i, EC 1.1.1.100
   H(+) + a cis,cis-delta17,29-3-oxo-C48:2-[acp] + NADPH <=> a cis,cis-delta17,29-3-hydroxyC48:2-[acp] + NADP(+)  (intracellular)
   Genes: MetaCyc_GI5Y_5077_MONOMER

413. MNXR64035_i, EC 1.1.1.100
   H(+) + a cis-delta9-3-oxo-C28:1-[acp] + NADPH <=> a cis-delta9-3-hydroxyC28:1-[acp] + NADP(+)  (intracellular)
   Genes: MetaCyc_GI5Y_5077_MONOMER

414. MNXR64021_i, EC 1.1.1.100
   H(+) + a cis-delta11-3-oxo-C30:1-[acp] + NADPH <=> a cis-delta11-3-hydroxyC30:1-[acp] + NADP(+)  (intracellular)
   Genes: MetaCyc_GI5Y_5077_MONOMER

415. MNXR64043_i, EC 1.1.1.100
   H(+) + a cis-delta21-3-oxo-C40:1-[acp] + NADPH <=> a cis-delta21-3-hydroxyC40:1-[acp] + NADP(+)  (intracellular)
   Genes: MetaCyc_GI5Y_5077_MONOMER

416. MNXR64031_i, EC 1.1.1.100
   H(+) + a cis,cis-delta13,25-3-oxo-C44:2-[acp] + NADPH <=> a cis,cis-delta13,25-3-hydroxyC44:2-[acp] + NADP(+)  (intracellular)
   Genes: MetaCyc_GI5Y_5077_MONOMER

417. MNXR23892_i, EC 1.1.1.100
   H(+) + a 3-oxo-cis-vaccenoyl-[acp] + NADPH <=> a (R)-3-hydroxy-cis-vaccenoyl-[acp] + NADP(+)  (intracellular)
   Genes: MetaCyc_GI5Y_5077_MONOMER

418. MNXR23893_i, EC 4.2.1.59
   a (R)-3-hydroxy-cis-vaccenoyl-[acp] <=> a cis-vaccen-2-enoyl-[acp] + H2O  (intracellular)

419. MNXR20965_i, EC 1.1.1.100
   H(+) + a 3-oxo-cis-Δ7-tetradecenoyl-[acp] + NADPH <=> a 3R-hydroxy cis Δ7-tetradecenoyl-[acp] + NADP(+)  (intracellular)
   Genes: MetaCyc_GI5Y_5077_MONOMER

420. MNXR20966_i, EC 4.2.1.59
   a 3R-hydroxy cis Δ7-tetradecenoyl-[acp] <=> a trans-Δ3-cis-Δ7-tetradecenoyl-[acp] + H2O  (intracellular)

421. MNXR32099_i, EC 1.3.1.54
   H(+) + NADPH + precorrin-6A <=> NADP(+) + precorrin-6B  (intracellular)
   Genes: MetaCyc_GI5Y_3068_MONOMER

422. MNXR64091_i, EC 1.1.1.100
   H(+) + a cis,cis-delta19,31-3-oxo-C50:2-[acp] + NADPH <=> a cis,cis-delta19,31-3-hydroxyC50:2-[acp] + NADP(+)  (intracellular)
   Genes: MetaCyc_GI5Y_5077_MONOMER

423. MNXR64085_i, EC 1.1.1.100
   H(+) + a cis,cis-delta11,29-3-oxo-C48:2-[acp] + NADPH <=> a cis,cis-delta11,29-3-hydroxy C48:2-[acp] + NADP(+)  (intracellular)
   Genes: MetaCyc_GI5Y_5077_MONOMER

424. MNXR64074_i, EC 1.1.1.100
   H(+) + a cis,cis-delta21,39-3-oxo-C58:2-[acp] + NADPH <=> a cis,cis-delta21,39-3-hydroxyC58:2-[acp] + NADP(+)  (intracellular)
   Genes: MetaCyc_GI5Y_5077_MONOMER

425. MNXR64040_i, EC 1.1.1.100
   H(+) + a cis,cis-delta7,19-3-oxo-C38:2-[acp] + NADPH <=> a cis,cis-delta7,19-3-hydroxyC38:2-[acp] + NADP(+)  (intracellular)
   Genes: MetaCyc_GI5Y_5077_MONOMER

426. MNXR21510_i, EC 1.1.1.100
   H(+) + a 3-oxo-pimelyl-[acp] methyl ester + NADPH <=> a 3R-hydroxypimelyl-[acp] methyl ester + NADP(+)  (intracellular)
   Genes: MetaCyc_GI5Y_5077_MONOMER

427. MNXR21511_i, EC 4.2.1.59
   a 3R-hydroxypimelyl-[acp] methyl ester <=> an enoylpimelyl-[acp] methyl ester + H2O  (intracellular)

428. MNXR19616_i, EC 1.1.1.100
   H(+) + NADPH + a 3-oxoacyl-[acp] <=> NADP(+) + a (3R)-3-hydroxyacyl-[acyl-carrier protein]  (intracellular)
   Genes: MetaCyc_GI5Y_5077_MONOMER

429. MNXR19611_i, EC 4.2.1.59
   H2O + a trans-2-enoyl-[acyl-carrier protein] <=> a (3R)-3-hydroxyacyl-[acyl-carrier protein]  (intracellular)

430. MNXR64024_i, EC 1.1.1.100
   H(+) + a cis,cis-delta5,23-3-oxo-C42:2-[acp] + NADPH <=> a cis,cis-delta5,23-3-hydroxyC42:2-[acp] + NADP(+)  (intracellular)
   Genes: MetaCyc_GI5Y_5077_MONOMER

431. MNXR64017_i, EC 1.1.1.100
   H(+) + a cis,cis-delta15,33-3-oxo-C52:2-[acp] + NADPH <=> a cis,cis-delta15,33-3-hydroxy C52:2-[acp] + NADP(+)  (intracellular)
   Genes: MetaCyc_GI5Y_5077_MONOMER

432. MNXR64056_i, EC 1.1.1.100
   H(+) + a cis,cis-delta7,25-3-oxo-C44:2-[acp] + NADPH <=> a cis,cis-delta7,25-3-hydroxyC44:2-[acp] + NADP(+)  (intracellular)
   Genes: MetaCyc_GI5Y_5077_MONOMER

433. MNXR62742_i, EC 1.1.1.100
   H(+) + NADPH + a 3-oxo-docosapentaenoyl [acp] <=> NADP(+) + 3R-hydroxy-docosapentaenoyl [acp]  (intracellular)

434. MNXR20969_i, EC 1.1.1.100
   H(+) + a 3-oxo-cis-Δ9-hexadecenoyl-[acp] + NADPH <=> a 3R-hydroxy cis Δ9-hexadecenoyl-[acp] + NADP(+)  (intracellular)

435. MNXR20970_i, EC 4.2.1.59
   a 3R-hydroxy cis Δ9-hexadecenoyl-[acp] <=> a trans-Δ3-cis-Δ9-hexadecenoyl-[acp] + H2O  (intracellular)

436. MNXR23864_i, EC 1.1.1.100
   H(+) + NADPH + a 3-oxo-hexanoyl-[acp] <=> an (R)-3-hydroxyhexanoyl-[acp] + NADP(+)  (intracellular)

437. MNXR23865_i, EC 4.2.1.59
   H2O + a trans hex-2-enoyl-[acp] <=> an (R)-3-hydroxyhexanoyl-[acp]  (intracellular)

438. MNXR64086_i, EC 1.1.1.100
   H(+) + a cis-delta17-3-oxo-C36:1-[acp] + NADPH <=> a cis-delta17-3-hydroxyC36:1-[acp] + NADP(+)  (intracellular)

439. MNXR62733_i, EC 1.1.1.100
   H(+) + NADPH + 3-oxo-eicosatrienoyl-CoA <=> NADP(+) + 3-hydroxy-eicosatrienoyl-CoA  (intracellular)
   Genes: MetaCyc_GI5Y_5077_MONOMER

440. MNXR23861_i, EC 1.1.1.100
   H(+) + NADPH + an acetoacetyl-[acp] <=> NADP(+) + a (R)-3-hydroxybutanoyl-[acp]  (intracellular)
   Genes: MetaCyc_GI5Y_5077_MONOMER

441. MNXR20006_i, EC 4.2.1.59
   H2O + a crotonyl-[acp] <=> a (R)-3-hydroxybutanoyl-[acp]  (intracellular)

442. MNXR62989_i, EC 1.1.1.100
   H(+) + NADPH + 3-oxo-docosapentaenoyl-CoA <=> NADP(+) + 3-hydroxy-docosapentaenoyl-CoA  (intracellular)
   Genes: MetaCyc_GI5Y_5077_MONOMER

443. MNXR22677_i
   H(+) + N-acetyl-L-2-aminoadipate 6-phosphate + NADPH <=> N-acetyl-L-2-aminoadipate semialdehyde + NADP(+) + phosphate  (intracellular)
   Genes: MetaCyc_GI5Y_120_MONOMER or MetaCyc_GI5Y_5337_MONOMER

444. MNXR61881_i, EC 1.1.1.91
   H(+) + an aromatic aldehyde + NADPH <=> phenol + NADP(+)  (intracellular)
   Genes: MetaCyc_GI5Y_2974_MONOMER

445. aryl-sulfate sulfohydrolase, EC 3.1.6.1
   H(+) + phenol + sulfate <=> aryl sulfate + H2O  (intracellular)
   Genes: MetaCyc_GI5Y_3035_MONOMER

446. R03979, EC 3.1.8.1
   H2O + aryl dialkyl phosphate <=> phenol + dialkyl phosphate  (intracellular)
   Genes: MetaCyc_GI5Y_5859_MONOMER

447. MNXR63883_i, EC 1.1.1.91
   H(+) + NADPH + 4-nitrobenzaldehyde <=> NADP(+) + 4-nitrobenzyl alcohol  (intracellular)

448. MNXR18770_i, EC 1.1.1.-
   H(+) + NADPH + 4-(3'-acetyl-5'-hydroxy-4'-oxo-1',4'-dihydronapthalen-2'-yl)-3-oxobutanoate <=> NADP(+) + (S)-4-(3'-acetyl-5'-hydroxy-4'-oxo-1',4'-dihydronapthalen-2'-yl)-3-hydroxybutanoate  (intracellular)

449. MNXR20331_i, EC 1.3.1.10
   H(+) + a trans-2-enoyl-[acyl-carrier protein] + NADPH <=> NADP(+) + a 2,3,4-saturated fatty acyl-[acp]  (intracellular)

450. MNXR36837_i, EC 2.3.1.41
   CO(2) + a 3-oxoacyl-[acp] + holo-[acyl-carrier protein] <=> a 2,3,4-saturated fatty acyl-[acp] + a malonyl-[acp]  (intracellular)
   Genes: MetaCyc_GI5Y_4498_MONOMER or MetaCyc_GI5Y_4500_MONOMER or MetaCyc_GI5Y_5417_MONOMER

451. MNXR20330_i, EC 1.3.1.9
   H(+) + NADH(2-) + a trans-2-enoyl-[acyl-carrier protein] <=> a 2,3,4-saturated fatty acyl-[acp] + NAD(+)  (intracellular)

452. MNXR23952_i, EC 1.3.1.9
   H(+) + NADH(2-) + a trans dodec-2-enoyl-[acp] <=> a dodecanoyl-[acp] + NAD(+)  (intracellular)

453. MNXR63796_i, EC 2.3.1.41
   H(+) + a dodecanoyl-[acp] + malonyl-CoA <=> CoA + CO(2) + a 3-oxo-myristoyl-[acp]  (intracellular)
   Genes: MetaCyc_GI5Y_983_MONOMER or MetaCyc_GI5Y_984_MONOMER or MetaCyc_GI5Y_988_MONOMER or MetaCyc_GI5Y_1085_MONOMER or MetaCyc_GI5Y_3556_MONOMER or MetaCyc_GI5Y_5402_MONOMER or MetaCyc_GI5Y_5403_MONOMER or MetaCyc_GI5Y_6107_MONOMER or MetaCyc_GI5Y_6108_MONOMER

454. MNXR37884_i, EC 2.3.1.41
   CO(2) + a 3-oxo-myristoyl-[acp] + holo-[acyl-carrier protein] <=> a dodecanoyl-[acp] + a malonyl-[acp]  (intracellular)

455. MNXR37315_i, EC 2.3.1.41
   a 3-oxo-cis-Δ7-tetradecenoyl-[acp] + CO(2) + holo-[acyl-carrier protein] <=> a cis-Δ5-dodecenoyl-[acp] + a malonyl-[acp]  (intracellular)
   Genes: MetaCyc_GI5Y_983_MONOMER or MetaCyc_GI5Y_984_MONOMER or MetaCyc_GI5Y_988_MONOMER or MetaCyc_GI5Y_1085_MONOMER or MetaCyc_GI5Y_3556_MONOMER or MetaCyc_GI5Y_5402_MONOMER or MetaCyc_GI5Y_5403_MONOMER or MetaCyc_GI5Y_6107_MONOMER or MetaCyc_GI5Y_6108_MONOMER

456. MNXR24132_i, EC 1.3.1.10
   H(+) + a trans-Δ3-cis-Δ5-dodecenoyl-[acp] + NADPH <=> a cis-Δ5-dodecenoyl-[acp] + NADP(+)  (intracellular)

457. MNXR63284_i, EC 1.1.1.36
   H(+) + NADPH + acetoacetyl-CoA <=> (R)-3-hydroxybutanoyl-CoA(4-) + NADP(+)  (intracellular)
   Genes: MetaCyc_GI5Y_5077_MONOMER

458. 2-dehydro-D-gluconate:NADP+ 2-oxidoreductase, EC 1.1.1.274
   H(+) + NADPH + 2,5-didehydro-D-gluconate <=> NADP(+) + 2-dehydro-D-gluconate  (intracellular)
   Genes: MetaCyc_GI5Y_365_MONOMER or MetaCyc_GI5Y_863_MONOMER or MetaCyc_GI5Y_1029_MONOMER

459. MNXR61940_i, EC 2.3.1.94
   12 H(+) + 6 NADPH + propanoyl-CoA + 6 (S)-methylmalonyl-CoA <=> 7 CoA + 6 CO(2) + H2O + 6-deoxyerythronolide B + 6 NADP(+)  (intracellular)
   Genes: MetaCyc_GI5Y_982_MONOMER or MetaCyc_GI5Y_985_MONOMER

460. MNXR22425_i, EC 1.14.13.-
   H2O + NADP(+) + erythronolide B <=> H(+) + 6-deoxyerythronolide B + dioxygen + NADPH  (intracellular)

461. MNXR37809_i, EC 1.13.11.11, 1.13.11.52
   2 H(+) + dioxygen + L-tryptophan zwitterion <=> N-formylkynurenine  (intracellular)
   Genes: MetaCyc_GI5Y_3398_MONOMER

462. MNXR37029_i, EC 3.5.1.9
   H2O + N-formylkynurenine <=> 3 H(+) + L-kynurenine zwitterion + formate  (intracellular)
   Genes: MetaCyc_GI5Y_3387_MONOMER

463. MNXR22864_i
   H2O + formyl-isoglutamine <=> formate + L-isoglutamine  (intracellular)

464. glycinamide ribonucleotide transformylase, EC 2.1.2.-
   H(+) + N(2)-formyl-N(1)-(5-phospho-D-ribosyl)glycinamide(2-) + ADP + phosphate <=> ATP + formate + N(1)-(5-phospho-D-ribosyl)glycinamide(1-)  (intracellular)
   Genes: MetaCyc_GI5Y_2434_MONOMER

465. MNXR63855_i, EC 2.8.3.16
   formate + oxalyl-CoA(5-) <=> oxalate(2-) + formyl-CoA  (intracellular)
   Genes: MetaCyc_GI5Y_4868_MONOMER

466. MNXR62057_i, EC 4.1.1.8
   H(+) + oxalyl-CoA(5-) <=> CO(2) + formyl-CoA  (intracellular)
   Genes: MetaCyc_GI5Y_1840_MONOMER

467. MNXR61624_i, EC 1.2.1.-
   CoA + 4-methyl-2-oxopentanoate + NAD(+) <=> NADH(2-) + CO(2) + isovaleryl-CoA  (intracellular)
   Genes: MetaCyc_GI5Y_4719_MONOMER

468. MNXR63793_i, EC 2.3.1.41
   H(+) + a hexanoyl-[acp] + malonyl-CoA <=> CoA + CO(2) + a 3-oxo-octanoyl-[acp]  (intracellular)
   Genes: MetaCyc_GI5Y_983_MONOMER or MetaCyc_GI5Y_984_MONOMER or MetaCyc_GI5Y_988_MONOMER or MetaCyc_GI5Y_1085_MONOMER or MetaCyc_GI5Y_3556_MONOMER or MetaCyc_GI5Y_5402_MONOMER or MetaCyc_GI5Y_5403_MONOMER or MetaCyc_GI5Y_6107_MONOMER or MetaCyc_GI5Y_6108_MONOMER

469. MNXR37881_i, EC 2.3.1.41
   CO(2) + a 3-oxo-octanoyl-[acp] + holo-[acyl-carrier protein] <=> a malonyl-[acp] + a hexanoyl-[acp]  (intracellular)

470. MNXR64084_i, EC 2.3.1.41
   a cis-delta15-C34:1-[acp] + a malonyl-[acp] <=> a cis-delta17-3-oxo-C36:1-[acp] + CO(2) + holo-[acyl-carrier protein]  (intracellular)

471. MNXR64033_i, EC 2.3.1.41
   a cis-delta7-C26:1-[acp] + a malonyl-[acp] <=> a cis-delta9-3-oxo-C28:1-[acp] + CO(2) + holo-[acyl-carrier protein]  (intracellular)

472. MNXR37880_i, EC 2.3.1.41
   CO(2) + a 3-oxo-hexanoyl-[acp] + holo-[acyl-carrier protein] <=> a butyryl-[acp] + a malonyl-[acp]  (intracellular)

473. MNXR23948_i, EC 1.3.1.9
   H(+) + NADH(2-) + a crotonyl-[acp] <=> a butyryl-[acp] + NAD(+)  (intracellular)

474. MNXR63792_i, EC 2.3.1.41
   H(+) + a butyryl-[acp] + malonyl-CoA <=> CoA + CO(2) + a 3-oxo-hexanoyl-[acp]  (intracellular)
   Genes: MetaCyc_GI5Y_983_MONOMER or MetaCyc_GI5Y_984_MONOMER or MetaCyc_GI5Y_988_MONOMER or MetaCyc_GI5Y_1085_MONOMER or MetaCyc_GI5Y_3556_MONOMER or MetaCyc_GI5Y_5402_MONOMER or MetaCyc_GI5Y_5403_MONOMER or MetaCyc_GI5Y_6107_MONOMER or MetaCyc_GI5Y_6108_MONOMER

475. MNXR9564_i, EC 1.14.11.34
   H(+) + N(omega)-hydroxyarginine + CO(2) + succinate(2-) <=> 2-oxoglutarate + dioxygen + L-argininium(1+)  (intracellular)

476. MNXR62060_i, EC 1.14.11.16
   CO(2) + succinate(2-) + peptide-3-hydroxy-L-aspartate <=> a [protein]-L-aspartate + 2-oxoglutarate + dioxygen  (intracellular)
   Genes: MetaCyc_GI5Y_107_MONOMER

477. phytanoyl-CoA, 2-oxoglutarate:oxygen oxidoreductase (2-hydroxylating), EC 1.14.11.18
   CO(2) + succinate(2-) + 2-hydroxyphytanoyl-CoA(4-) <=> 2-oxoglutarate + dioxygen + phytanoyl-CoA(4-)  (intracellular)
   Genes: MetaCyc_GI5Y_103_MONOMER or MetaCyc_GI5Y_152_MONOMER or MetaCyc_GI5Y_162_MONOMER or MetaCyc_GI5Y_5518_MONOMER or MetaCyc_GI5Y_5985_MONOMER

478. MNXR64142_i, EC 1.14.11.-
   CO(2) + succinate(2-) + a 2-hydroxy-3-methyl-branched 2,3,4-saturated fatty acyl-CoA <=> 2-oxoglutarate + dioxygen + a 3-methyl-branched 2,3,4-saturated fatty acyl-CoA  (intracellular)
   Genes: MetaCyc_GI5Y_103_MONOMER or MetaCyc_GI5Y_152_MONOMER or MetaCyc_GI5Y_162_MONOMER or MetaCyc_GI5Y_5518_MONOMER or MetaCyc_GI5Y_5985_MONOMER

479. MNXR3069_i, EC 1.1.1.42
   D-threo-isocitrate(3-) + NADP(+) <=> CO(2) + 2-oxoglutarate + NADPH  (intracellular)
   Genes: MetaCyc_GI5Y_947_MONOMER

480. MNXR63794_i, EC 2.3.1.41
   H(+) + an octanoyl-[acp] + malonyl-CoA <=> CoA + CO(2) + a 3-oxo-decanoyl-[acp]  (intracellular)
   Genes: MetaCyc_GI5Y_983_MONOMER or MetaCyc_GI5Y_984_MONOMER or MetaCyc_GI5Y_988_MONOMER or MetaCyc_GI5Y_1085_MONOMER or MetaCyc_GI5Y_3556_MONOMER or MetaCyc_GI5Y_5402_MONOMER or MetaCyc_GI5Y_5403_MONOMER or MetaCyc_GI5Y_6107_MONOMER or MetaCyc_GI5Y_6108_MONOMER

481. MNXR37882_i, EC 2.3.1.41
   CO(2) + a 3-oxo-decanoyl-[acp] + holo-[acyl-carrier protein] <=> an octanoyl-[acp] + a malonyl-[acp]  (intracellular)

482. MNXR23950_i, EC 1.3.1.9
   H(+) + NADH(2-) + a trans oct-2-enoyl-[acp] <=> an octanoyl-[acp] + NAD(+)  (intracellular)

483. MNXR23951_i, EC 1.3.1.9
   H(+) + NADH(2-) + a trans-Δ2-decenoyl-[acp] <=> a decanoyl-[acp] + NAD(+)  (intracellular)

484. MNXR63795_i, EC 2.3.1.41
   H(+) + a decanoyl-[acp] + malonyl-CoA <=> CoA + CO(2) + a 3-oxo-dodecanoyl-[acp]  (intracellular)
   Genes: MetaCyc_GI5Y_983_MONOMER or MetaCyc_GI5Y_984_MONOMER or MetaCyc_GI5Y_988_MONOMER or MetaCyc_GI5Y_1085_MONOMER or MetaCyc_GI5Y_3556_MONOMER or MetaCyc_GI5Y_5402_MONOMER or MetaCyc_GI5Y_5403_MONOMER or MetaCyc_GI5Y_6107_MONOMER or MetaCyc_GI5Y_6108_MONOMER

485. MNXR37883_i, EC 2.3.1.41
   CO(2) + a 3-oxo-dodecanoyl-[acp] + holo-[acyl-carrier protein] <=> a decanoyl-[acp] + a malonyl-[acp]  (intracellular)

486. RXN3O-1803
   a palmitoyl-[acp] + a malonyl-[acp] <=> a 3-oxo-stearoyl-[acp] + CO(2) + holo-[acyl-carrier protein]  (intracellular)